# Aminobenzoate degradation - Leptospira kmetyi
KEGG pathway lkm00627
Organism: Leptospira kmetyi (Prokaryotes > Bacteria > Spirochaetota > Leptospira)
Derived from the reference map by orthology, which does not show that the pathway is active here.
Class: Metabolism > Xenobiotics biodegradation and metabolism

Reactions:
* Benzoyl phosphate => Benzoate. Benzoyl phosphate + H2O <=> Benzoate + Orthophosphate (R01421, EC 3.6.1.7). Catalysed by acylphosphatase: EFP84_13130.
* Phenol => 4-Hydroxybenzoate. 4-Hydroxybenzoate <=> Phenol + CO2 (R01238, EC 4.1.1.61). Catalysed by flavin prenyltransferase: EFP84_02190; 4-hydroxybenzoate decarboxylase subunit C: EFP84_02635.
* Benzamide => Benzoate. Benzamide + H2O <=> Benzoate + Ammonia (R05590, EC 3.5.1.4). Catalysed by amidase: EFP84_06045.
